Glycine, serine, alanine, and threonine metabolism in Desulfococcus multivorans DSM 2059
Subsystem of EMBL GEMs Desulfococcus multivorans DSM 2059, a genome-scale metabolic model of Desulfococcus multivorans DSM 2059. It holds 4 reactions and 4 genes.
The model file names no subsystems; reactions are grouped by the subsystem or pathway that their identifiers have in BiGG, VMH, KEGG or MetaCyc, so a group may be only a fragment of its pathway.

1. Glycine C acetyltransferase  irreversible (GLYATi), EC 2.3.1.37
   L-2-Amino-3-oxobutanoate + Coenzyme A -> Acetyl-CoA + Glycine  (cytosol)
   Genes: WP_020878061.1

2. HSDx, EC 1.1.1.3
   L-Homoserine + Nicotinamide adenine dinucleotide <-> L-Aspartate 4-semialdehyde + H+ + Nicotinamide adenine dinucleotide - reduced  (cytosol)
   Genes: WP_020877849.1

3. L-allo-Threonine Aldolase (THRA2i), EC 4.1.2.5
   L-Allo-threonine -> Acetaldehyde + Glycine  (cytosol)
   Genes: WP_020877756.1

4. Threonine aldolase (THRAi), EC 4.1.2.5
   L-Threonine -> Acetaldehyde + Glycine  (cytosol)
   Genes: WP_020877756.1 or WP_040414569.1

Genes: WP_020878061.1, WP_020877849.1, WP_020877756.1, WP_040414569.1